A KEGG organism pathway
Organism: Pullulanibacillus sp. KACC 23026 (Prokaryotes > Bacteria > Bacilli > Pullulanibacillus)
Derived from the reference map by orthology, which does not show that the pathway is active here.

## Genes
* PU629_16860: exonuclease domain-containing protein [K02342; EC 2.7.7.7]
* dnaE (PU629_05900): DNA polymerase III subunit alpha [K02337; EC 2.7.7.7]
* PU629_15685: PolC-type DNA polymerase III [K03763; EC 2.7.7.7]
* dnaX (PU629_22305): DNA polymerase III subunit gamma/tau [K02343; EC 2.7.7.7]
* holB (PU629_22245): DNA polymerase III subunit delta' [K02341; EC 2.7.7.7]
* holA (PU629_07560): DNA polymerase III subunit delta [K02340; EC 2.7.7.7]
* dnaN (PU629_22445): DNA polymerase III subunit beta [K02338; EC 2.7.7.7]
* dnaB (PU629_00150): replicative DNA helicase [K02314; EC 5.6.2.3]
* dnaG (PU629_07740): DNA primase [K02316; EC 2.7.7.101]
* ssb (PU629_00110): single-stranded DNA-binding protein [K03111]
* PU629_11820: ribonuclease HI family protein [K03469; EC 3.1.26.4]
* PU629_19970: ribonuclease H family protein [K03469; EC 3.1.26.4]
* PU629_15770: ribonuclease HII [K03470; EC 3.1.26.4]
* rnhC (PU629_06075): ribonuclease HIII [K03471; EC 3.1.26.4]
* polA (PU629_05960): DNA polymerase I [K02335; EC 2.7.7.7]
* ligA (PU629_20160): NAD-dependent DNA ligase LigA [K01972; EC 6.5.1.2]

The pathway described above: DNA replication - Pullulanibacillus sp. KACC 23026
KEGG pathway puk03030
Class: Genetic Information Processing > Replication and repair
